DTTP biosynthesis in Williamsoniiplasma somnilux

Class: Pyrimidine metabolism. Proteins placed by automatic annotation (unreviewed entries).

Member: thymidylate synthase (EC 2.1.1.45). Genes: thyA (ESOMN_v1c02960, A0A2K8NZN6)
  dUMP + (6R)-5,10-methylene-5,6,7,8-tetrahydrofolate = 7,8-dihydrofolate + dTMP [RHEA:12104]
